# Predicted complex CAPN12-IL38-LYPLA2-NPSR1 and others
Organism: Homo sapiens
Complex Portal accession: CPX-21117

Components:
- USP2 (Ubiquitin carboxyl-terminal hydrolase 2, UniProt O75604)
- LYPLA2 (Acyl-protein thioesterase 2, UniProt O95372)
- NPSR1 (Neuropeptide S receptor, UniProt Q6W5P4)
- CAPN12 (Calpain-12, UniProt Q6ZSI9)
- IL38 (Interleukin-1 family member 10, UniProt Q8WWZ1)
- OTUB2 (Ubiquitin thioesterase OTUB2, UniProt Q96DC9)

hu.MAP: huMAP3_10982.1
Evidence: machine learning method evidence used in automatic assertion (ECO:0008004)